# Fatty acid degradation - Bradyrhizobium diazoefficiens USDA 110
KEGG pathway bja00071
Organism: Bradyrhizobium diazoefficiens USDA 110 (Prokaryotes > Bacteria > Alphaproteobacteria > Bradyrhizobium)
Genes are placed on KEGG's reference pathway by orthology. The organism may not use every step.
Class: Metabolism > Lipid metabolism

beta-Oxidation (module M00087, complete in this genome)
(1) Palmitoyl-CoA => trans-Hexadec-2-enoyl-CoA. Palmitoyl-CoA + FAD <=> trans-Hexadec-2-enoyl-CoA + FADH2 (R01279, EC 1.3.8.7, 1.3.99.-). Catalysed by acyl-CoA dehydrogenase: bll2940, blr0119, blr0120, blr0981, blr3304, blr2989, blr2947, bll6791, blr7270, bll6363, bll6377, acd (bll6283), acd (bll0958), blr0138, blr3437, bll3855, bll5455, blr7245; acyl-CoA dehydrogenase: blr2426.
(2) trans-Hexadec-2-enoyl-CoA <=> (S)-3-Hydroxyhexadecanoyl-CoA. (S)-3-Hydroxyhexadecanoyl-CoA <=> trans-Hexadec-2-enoyl-CoA + H2O (R04738, EC 4.2.1.17). Catalysed by enoyl-CoA hydratase: fadB (bll3036); 3-hydroxyacyl-CoA dehydrogenase / enoyl-CoA hydratase / 3-hydroxybutyryl-CoA epimerase: fadB (blr1160), blr2428.
(3) (S)-3-Hydroxyhexadecanoyl-CoA <=> 3-Oxopalmitoyl-CoA. (S)-3-Hydroxyhexadecanoyl-CoA + NAD+ <=> 3-Oxopalmitoyl-CoA + NADH + H+ (R04737, EC 1.1.1.35). Catalysed by 3-hydroxyacyl-CoA dehydrogenase / enoyl-CoA hydratase / 3-hydroxybutyryl-CoA epimerase: fadB, blr2428; 3-hydroxyacyl-CoA dehydrogenase: bll7821.
(4) 3-Oxopalmitoyl-CoA <=> Tetradecanoyl-CoA + Acetyl-CoA. Tetradecanoyl-CoA + Acetyl-CoA <=> CoA + 3-Oxopalmitoyl-CoA (R03991, EC 2.3.1.16). Catalysed by acetyl-CoA acyltransferase: bll7819, bll7400, blr7806.
(5) Tetradecanoyl-CoA => trans-Tetradec-2-enoyl-CoA. Tetradecanoyl-CoA + FAD <=> trans-Tetradec-2-enoyl-CoA + FADH2 (R03990, EC 1.3.8.7, 1.3.99.-). Catalysed by acyl-CoA dehydrogenase: bll2940, blr0119, blr0120, blr0981, blr3304, blr2989, blr2947, bll6791, blr7270, bll6363, bll6377, acd, blr0138, blr3437, bll3855, bll5455, blr7245; acyl-CoA dehydrogenase: blr2426.
(6) trans-Tetradec-2-enoyl-CoA <=> (S)-3-Hydroxytetradecanoyl-CoA. (S)-3-Hydroxytetradecanoyl-CoA <=> trans-Tetradec-2-enoyl-CoA + H2O (R04740, EC 4.2.1.17). Catalysed by enoyl-CoA hydratase: fadB; 3-hydroxyacyl-CoA dehydrogenase / enoyl-CoA hydratase / 3-hydroxybutyryl-CoA epimerase: fadB, blr2428.
(7) (S)-3-Hydroxytetradecanoyl-CoA <=> 3-Oxotetradecanoyl-CoA. (S)-3-Hydroxytetradecanoyl-CoA + NAD+ <=> 3-Oxotetradecanoyl-CoA + NADH (R04739, EC 1.1.1.35). Catalysed by 3-hydroxyacyl-CoA dehydrogenase / enoyl-CoA hydratase / 3-hydroxybutyryl-CoA epimerase: fadB, blr2428; 3-hydroxyacyl-CoA dehydrogenase: bll7821.
(8) 3-Oxotetradecanoyl-CoA <=> Lauroyl-CoA + Acetyl-CoA. Lauroyl-CoA + Acetyl-CoA <=> CoA + 3-Oxotetradecanoyl-CoA (R03858, EC 2.3.1.16). Catalysed by acetyl-CoA acyltransferase: bll7819, bll7400, blr7806.
(9) Lauroyl-CoA => 2-trans-Dodecenoyl-CoA. Lauroyl-CoA + FAD <=> 2-trans-Dodecenoyl-CoA + FADH2 (R03857, EC 1.3.8.7, 1.3.99.-). Catalysed by acyl-CoA dehydrogenase: bll2940, blr0119, blr0120, blr0981, blr3304, blr2989, blr2947, bll6791, blr7270, bll6363, bll6377, acd, blr0138, blr3437, bll3855, bll5455, blr7245; acyl-CoA dehydrogenase: blr2426.
(10) 2-trans-Dodecenoyl-CoA <=> (S)-3-Hydroxydodecanoyl-CoA. (S)-3-Hydroxydodecanoyl-CoA <=> 2-trans-Dodecenoyl-CoA + H2O (R04170, EC 4.2.1.17). Catalysed by enoyl-CoA hydratase: fadB; 3-hydroxyacyl-CoA dehydrogenase / enoyl-CoA hydratase / 3-hydroxybutyryl-CoA epimerase: fadB, blr2428.
(11) (S)-3-Hydroxydodecanoyl-CoA <=> 3-Oxododecanoyl-CoA. (S)-3-Hydroxydodecanoyl-CoA + NAD+ <=> 3-Oxododecanoyl-CoA + NADH + H+ (R04741, EC 1.1.1.35). Catalysed by 3-hydroxyacyl-CoA dehydrogenase / enoyl-CoA hydratase / 3-hydroxybutyryl-CoA epimerase: fadB, blr2428; 3-hydroxyacyl-CoA dehydrogenase: bll7821.
(12) 3-Oxododecanoyl-CoA <=> Decanoyl-CoA + Acetyl-CoA. Decanoyl-CoA + Acetyl-CoA <=> CoA + 3-Oxododecanoyl-CoA (R04742, EC 2.3.1.16). Catalysed by acetyl-CoA acyltransferase: bll7819, bll7400, blr7806.
(13) Decanoyl-CoA => trans-Dec-2-enoyl-CoA. Decanoyl-CoA + FAD <=> trans-Dec-2-enoyl-CoA + FADH2 (R04754, EC 1.3.8.7, 1.3.99.-). Catalysed by acyl-CoA dehydrogenase: bll2940, blr0119, blr0120, blr0981, blr3304, blr2989, blr2947, bll6791, blr7270, bll6363, bll6377, acd, blr0138, blr3437, bll3855, bll5455, blr7245; acyl-CoA dehydrogenase: blr2426.
(14) trans-Dec-2-enoyl-CoA <=> (S)-Hydroxydecanoyl-CoA. (S)-Hydroxydecanoyl-CoA <=> trans-Dec-2-enoyl-CoA + H2O (R04744, EC 4.2.1.17). Catalysed by enoyl-CoA hydratase: fadB; 3-hydroxyacyl-CoA dehydrogenase / enoyl-CoA hydratase / 3-hydroxybutyryl-CoA epimerase: fadB, blr2428.
(15) (S)-Hydroxydecanoyl-CoA <=> 3-Oxodecanoyl-CoA. (S)-Hydroxydecanoyl-CoA + NAD+ <=> 3-Oxodecanoyl-CoA + NADH + H+ (R04743, EC 1.1.1.35). Catalysed by 3-hydroxyacyl-CoA dehydrogenase: bll7821.
(16) 3-Oxodecanoyl-CoA <=> Octanoyl-CoA + Acetyl-CoA. Octanoyl-CoA + Acetyl-CoA <=> CoA + 3-Oxodecanoyl-CoA (R03778, EC 2.3.1.16). Catalysed by acetyl-CoA acyltransferase: bll7819, bll7400, blr7806.
(17) Octanoyl-CoA => trans-Oct-2-enoyl-CoA. Octanoyl-CoA + FAD <=> trans-Oct-2-enoyl-CoA + FADH2 (R03777, EC 1.3.8.7, 1.3.99.-). Catalysed by acyl-CoA dehydrogenase: bll2940, blr0119, blr0120, blr0981, blr3304, blr2989, blr2947, bll6791, blr7270, bll6363, bll6377, acd, blr0138, blr3437, bll3855, bll5455, blr7245; acyl-CoA dehydrogenase: blr2426.
(18) trans-Oct-2-enoyl-CoA <=> (S)-3-Hydroxyoctanoyl-CoA. (S)-3-Hydroxyoctanoyl-CoA <=> trans-Oct-2-enoyl-CoA + H2O (R04746, EC 4.2.1.17). Catalysed by enoyl-CoA hydratase: fadB; 3-hydroxyacyl-CoA dehydrogenase / enoyl-CoA hydratase / 3-hydroxybutyryl-CoA epimerase: fadB, blr2428.
(19) (S)-3-Hydroxyoctanoyl-CoA <=> 3-Oxooctanoyl-CoA. (S)-3-Hydroxyoctanoyl-CoA + NAD+ <=> 3-Oxooctanoyl-CoA + NADH + H+ (R04745, EC 1.1.1.35). Catalysed by 3-hydroxyacyl-CoA dehydrogenase / enoyl-CoA hydratase / 3-hydroxybutyryl-CoA epimerase: fadB, blr2428; 3-hydroxyacyl-CoA dehydrogenase: bll7821.
(20) 3-Oxooctanoyl-CoA <=> Hexanoyl-CoA + Acetyl-CoA. Hexanoyl-CoA + Acetyl-CoA <=> CoA + 3-Oxooctanoyl-CoA (R04747, EC 2.3.1.16). Catalysed by acetyl-CoA acyltransferase: bll7819, bll7400, blr7806.
(21) Hexanoyl-CoA => trans-Hex-2-enoyl-CoA. Hexanoyl-CoA + FAD <=> trans-Hex-2-enoyl-CoA + FADH2 (R04751, EC 1.3.8.7, 1.3.99.-). Catalysed by acyl-CoA dehydrogenase: bll2940, blr0119, blr0120, blr0981, blr3304, blr2989, blr2947, bll6791, blr7270, bll6363, bll6377, acd, blr0138, blr3437, bll3855, bll5455, blr7245; acyl-CoA dehydrogenase: blr2426.
(22) trans-Hex-2-enoyl-CoA <=> (S)-Hydroxyhexanoyl-CoA. (S)-Hydroxyhexanoyl-CoA <=> trans-Hex-2-enoyl-CoA + H2O (R04749, EC 4.2.1.17). Catalysed by enoyl-CoA hydratase: fadB; 3-hydroxyacyl-CoA dehydrogenase / enoyl-CoA hydratase / 3-hydroxybutyryl-CoA epimerase: fadB, blr2428.
(23) (S)-Hydroxyhexanoyl-CoA <=> 3-Oxohexanoyl-CoA. (S)-Hydroxyhexanoyl-CoA + NAD+ <=> 3-Oxohexanoyl-CoA + NADH + H+ (R04748, EC 1.1.1.35). Catalysed by 3-hydroxyacyl-CoA dehydrogenase / enoyl-CoA hydratase / 3-hydroxybutyryl-CoA epimerase: fadB, blr2428; 3-hydroxyacyl-CoA dehydrogenase: bll7821.
(24) 3-Oxohexanoyl-CoA <=> Butanoyl-CoA + Acetyl-CoA. Acetyl-CoA + Butanoyl-CoA <=> CoA + 3-Oxohexanoyl-CoA (R01177, EC 2.3.1.16, 2.3.1.9). Catalysed by acetyl-CoA C-acetyltransferase: bll7819, atoB (bll0226), bll7400, bll3949, phbA (blr3724), blr2427, bll2936, bll5335, bll6176, blr7806, blr1159, blr3924.
(25) Butanoyl-CoA => Crotonoyl-CoA. Butanoyl-CoA + FAD <=> FADH2 + Crotonoyl-CoA (R01175, EC 1.3.8.7, 1.3.99.-). Catalysed by acyl-CoA dehydrogenase: bll2940, blr0119, blr0120, blr0981, blr3304, blr2989, blr2947, bll6791, blr7270, bll6363, bll6377, acd, blr0138, blr3437, bll3855, bll5455, blr7245; acyl-CoA dehydrogenase: blr2426.
(26) Crotonoyl-CoA <=> (S)-3-Hydroxybutanoyl-CoA. (S)-3-Hydroxybutanoyl-CoA <=> Crotonoyl-CoA + H2O (R03026, EC 4.2.1.17). Catalysed by enoyl-CoA hydratase: fadB; 3-hydroxyacyl-CoA dehydrogenase / enoyl-CoA hydratase / 3-hydroxybutyryl-CoA epimerase: fadB, blr2428.
(27) (S)-3-Hydroxybutanoyl-CoA <=> Acetoacetyl-CoA. (S)-3-Hydroxybutanoyl-CoA + NAD+ <=> Acetoacetyl-CoA + NADH + H+ (R01975, EC 1.1.1.35). Catalysed by 3-hydroxyacyl-CoA dehydrogenase / enoyl-CoA hydratase / 3-hydroxybutyryl-CoA epimerase: fadB, blr2428; 3-hydroxyacyl-CoA dehydrogenase: bll7821.
(28) Acetoacetyl-CoA <=> Acetyl-CoA. 2 Acetyl-CoA <=> CoA + Acetoacetyl-CoA (R00238, EC 2.3.1.16, 2.3.1.9). Catalysed by acetyl-CoA C-acetyltransferase: bll7819, atoB, bll7400, bll3949, phbA, blr2427, bll2936, bll5335, bll6176, blr7806, blr1159, blr3924.

Further reactions
- Hexadecanoic acid <=> Palmitoyl-CoA. ATP + Hexadecanoic acid + CoA <=> AMP + Palmitoyl-CoA + Diphosphate (R01280, EC 6.2.1.3). Catalysed by long-chain-fatty-acid---CoA ligase: blr2951, bll0994, blr1288, bll7820, bll7928, blr5963, fadD (bll1319), bll7293.
- (S)-3-Hydroxybutanoyl-CoA <=> (R)-3-Hydroxybutanoyl-CoA (R03276, EC 5.1.2.3). Catalysed by 3-hydroxyacyl-CoA dehydrogenase / enoyl-CoA hydratase / 3-hydroxybutyryl-CoA epimerase: fadB, blr2428.
- Acyl-carrier protein + Long-chain fatty acid <=> Long-chain acyl-[acyl-carrier protein]. ATP + Long-chain fatty acid + Acyl-carrier protein <=> AMP + Diphosphate + Long-chain acyl-[acyl-carrier protein] (R01406, EC 6.2.1.20). Catalysed by acyl-[acyl-carrier-protein]-phospholipid O-acyltransferase / long-chain-fatty-acid--[acyl-carrier-protein] ligase: bll2324.
- Glutaryl-CoA => Crotonoyl-CoA. Glutaryl-CoA + FAD <=> FADH2 + Crotonoyl-CoA + CO2 (R02487, EC 1.3.8.6). Catalysed by glutaryl-CoA dehydrogenase: gcdH (blr2616).
- Primary alcohol <=> Aldehyde. Primary alcohol + NAD+ <=> Aldehyde + NADH + H+ (R00623, EC 1.1.1.1). Catalysed by alcohol dehydrogenase: blr2780, bll4101, blr4874; S-(hydroxymethyl)glutathione dehydrogenase / alcohol dehydrogenase: adhC (blr6215), bll7898, bll7981; alcohol dehydrogenase, propanol-preferring: bll5655, blr6070, blr2780, bll4101.
- Aldehyde <=> Fatty acid. Aldehyde + NAD+ + H2O <=> Fatty acid + NADH + H+ (R00631, EC 1.2.1.3). Catalysed by aldehyde dehydrogenase (NAD+): bll7607, blr2816, bll6322, betB (blr3776).
- Fatty acid => alpha-Hydroxy fatty acid. [Reduced NADPH---hemoprotein reductase] + Fatty acid + Oxygen <=> alpha-Hydroxy fatty acid + [Oxidized NADPH---hemoprotein reductase] + H2O (R04121, EC 1.14.14.1). Catalysed by cytochrome P450 / NADPH-cytochrome P450 reductase: blr2882.
- Oxidized rubredoxin => Reduced rubredoxin. 2 Reduced rubredoxin + NAD+ + H+ <=> 2 Oxidized rubredoxin + NADH (R02000, EC 1.18.1.3). Catalysed by 3-phenylpropionate/trans-cinnamate dioxygenase ferredoxin reductase component: blr2831, blr7998.

Modules complete in this genome
- beta-Oxidation, acyl-CoA synthesis (M00086)
- beta-Oxidation (M00087)
